GA12 biosynthesis

Organism: Oryza sativa aus subgroup
Source: Plant Reactome R-OKA-1119557; GO: gibberellin 12 biosynthetic process (GO:0033470)

Inferred computationally, by protein orthology, from the curated rice pathway; names of forms and residue numbers follow that pathway's proteins.

Parent pathway: Hormone signaling, transport, and metabolism

Steps in order:

Step 1. Ent-kaurenoic acid oxidase
Equation: ent-kaurenoate + O2 + NADPH + H+ => ent-7-alpha-hydroxykaurenoate + H2O + NADP+
Location: cytosol
Catalyst: Os06t0110000-01, ent-kaurenoic acid monooxygenase activity (EC 1.14.14.107)
Where:
  ent-kaurenoate = ent-kaur-16-en-19-oic acid
  ent-7-alpha-hydroxykaurenoate = ent-7alpha-hydroxykaur-16-en-19-oic acid
Followed by: step 2

Step 2. ent-7-alpha-hydroxykaurenoate+NADPH+H++O2->GA12-aldehyde+NADP++H2O
Equation: ent-7-alpha-hydroxykaurenoate + NADPH + H+ + O2 => GA12-aldehyde + NADP+ + H2O
Location: cytosol
Catalyst: Os06t0110000-01, obsolete ent-7-alpha-hydroxykaurenoate oxidase activity
Where:
  GA12-aldehyde = gibberellin A12 aldehyde
Followed by: step 3

Step 3. GA12-aldehyde+NADPH+O2->GA12+NADP++H2O
Equation: GA12-aldehyde + NADPH + H+ + O2 => GA12 + NADP+ + H2O
Location: cytosol
Catalyst: Os06t0110000-01, obsolete gibberellin 12-aldehyde oxidase activity
Where:
  GA12 = gibberellin A12

Members (1): Os06t0110000-01